Organism: Aegilops tauschii
Source: MapMan bin assignment (PLAZA 5.0)

Phosphorylation (4):
AET1Gv20826000, AET4Gv20776200, AET7Gv20100800, AET7Gv20582500

Dephosphorylation (3):
AET4Gv20830800, AET5Gv20381900, AET1Gv21020100

Hydrolysis and phosphorolysis (19):
AET1Gv20542100, AET2Gv20331100, AET2Gv20458000, AET2Gv20657800, AET3Gv20604400, AET4Gv20694900, AET4Gv20804800, AET4Gv20877600, AET5Gv20568500, AET5Gv20586000, AET5Gv20915800, AET5Gv21077600, AET6Gv20786800, AET6Gv20821300, AET6Gv20821400, AET7Gv20336800, AET7Gv20938000, AET7Gv20939100, AET7Gv20939200

Sugar translocation (1):
AET2Gv20962200

Maltose (2):
AET2Gv20249300 AET3Gv20821900

MapMan bin: Carbohydrate metabolism > starch metabolism > degradation
Identifier: 3.2.3
Parent bin: Carbohydrate metabolism > starch metabolism
Child terms with annotated genes: Carbohydrate metabolism > starch metabolism > degradation > phosphorylation (4); Carbohydrate metabolism > starch metabolism > degradation > dephosphorylation (3); Carbohydrate metabolism > starch metabolism > degradation > hydrolysis and phosphorolysis (19); Carbohydrate metabolism > starch metabolism > degradation > sugar translocation (1); Carbohydrate metabolism > starch metabolism > degradation > maltose metabolism (2)
